NAD Metabolism in Acinetobacter equi 114
Subsystem of EMBL GEMs Acinetobacter equi 114, a genome-scale metabolic model of Acinetobacter equi 114. It holds 4 reactions and 2 genes.
The model file names no subsystems; reactions are grouped by the subsystem or pathway that their identifiers have in BiGG, VMH, KEGG or MetaCyc, so a group may be only a fragment of its pathway.

1. Nicotinate-mononucleotide adenylyltransferase, EC 6.3.5.1
   ATP + Deamino-NAD+ + L-Glutamine + H2O => AMP + L-Glutamate + H+ + NAD+ + Diphosphate  (cytosol)
   Genes: WP_054580079.1

2. Nicotinamide ribonucleotide phosphohydrolase, EC 3.1.3.5
   H2O + NMN => Phosphate + N Ribosylnicotinamide C11H15N2O5  (cytosol)
   Genes: WP_054580067.1

3. Nicotinate D-ribonucleotide synthase (ATP), EC 2.7.1.173
   ATP + Nicotinate D-ribonucleoside => ADP + H+ + Nicotinate D-ribonucleotide  (cytosol)
   Genes: WP_054580067.1

4. 5'-nucleotidase, EC 3.1.3.5
   H2O + Nicotinate D-ribonucleotide => Phosphate + Nicotinate D-ribonucleoside  (cytosol)